# Taurine and hypotaurine metabolism - Enterobacter sichuanensis
KEGG pathway esh00430
Organism: Enterobacter sichuanensis (Prokaryotes > Bacteria > Enterobacteria > Enterobacter)
The steps and any description are KEGG's general ones. This genome's genes are matched to them by orthology.
Class: Metabolism > Metabolism of other amino acids

Phosphate acetyltransferase-acetate kinase pathway, acetyl-CoA => acetate (module M00579, complete in this genome):
(1) Acetyl-CoA <=> Acetyl phosphate. Acetyl-CoA + Orthophosphate <=> CoA + Acetyl phosphate (R00230, EC 2.3.1.8). Catalysed by phosphate acetyltransferase: C1N69_15900.
(2) Acetyl phosphate <=> Acetate. ATP + Acetate <=> ADP + Acetyl phosphate (R00315, EC 2.7.2.1). Catalysed by acetate kinase: C1N69_15895.

Further reactions:
* Taurine => 5-L-Glutamyl-taurine. (5-L-Glutamyl)-peptide + Taurine <=> Peptide + 5-L-Glutamyl-taurine (R01687, EC 2.3.2.2). Catalysed by gamma-glutamyltranspeptidase / glutathione hydrolase: C1N69_01450, C1N69_04365.
* Taurine => Aminoacetaldehyde + Sulfite. Taurine + 2-Oxoglutarate + Oxygen <=> Sulfite + Aminoacetaldehyde + Succinate + CO2 (R05320, EC 1.14.11.17). Catalysed by taurine dioxygenase: C1N69_04600.

Compounds on the reference map, across all species:
Pyruvate; Acetyl-CoA; L-Glutamate; 2-Oxoglutarate; Acetate; L-Alanine; Acetaldehyde; Sulfite; L-Cysteine; Acetyl phosphate; Taurine; L-Cysteate; Hypotaurine; Sulfoacetaldehyde; 3-Sulfino-L-alanine; Cysteamine; Taurocyamine; N-Phosphotaurocyamine; Taurocholate; 2-Hydroxyethanesulfonate; 5-L-Glutamyl-taurine; Aminoacetaldehyde; Sulfoacetate; Sulfoacetyl-CoA

Modules complete in this genome:
* Phosphate acetyltransferase-acetate kinase pathway, acetyl-CoA => acetate (M00579)

Related pathways:
* Cysteine and methionine metabolism; Cyanoamino acid metabolism; Glutathione metabolism; Pyruvate metabolism; Sulfur metabolism
